AMP biosynthesis via salvage pathway in Alteripontixanthobacter maritimus

Class: Purine metabolism. Proteins placed by automatic annotation (unreviewed entries).

Sub-pathway: AMP from ADP
Step 1 of 1: adenylate kinase (EC 2.7.4.3). Genes: adk (HME9302_01467, A0A369QAL8)
  AMP + ATP = 2 ADP [RHEA:12973]

Sub-pathway: AMP from adenine
Step 1 of 1: adenine phosphoribosyltransferase (EC 2.4.2.7). Genes: aprT (HME9302_02280, A0A369Q9A2)
  AMP + diphosphate = 5-phospho-alpha-D-ribose 1-diphosphate + adenine [RHEA:16609]
